A KEGG organism pathway
Organism: Staphylococcus piscifermentans (Prokaryotes > Bacteria > Bacilli > Staphylococcus)
The steps and any description are KEGG's general ones. This genome's genes are matched to them by orthology.
Only part of this genome's gene assignments is listed here.

Reaction sequence 1
1. Acetyl-CoA <=> Acetyl phosphate. Acetyl-CoA + Orthophosphate <=> CoA + Acetyl phosphate (R00230, EC 2.3.1.8). Catalysed by phosphate acetyltransferase: eutD (SAMEA4384060_2280).
2. Acetyl phosphate <=> Acetate. ATP + Acetate <=> ADP + Acetyl phosphate (R00315, EC 2.7.2.1). Catalysed by acetate kinase: ackA (SAMEA4384060_1247).

Further reactions
- L-Glutamate => 2-Oxoglutarate. L-Glutamate + NAD+ + H2O <=> 2-Oxoglutarate + Ammonia + NADH + H+ (R00243, EC 1.4.1.2). Catalysed by glutamate dehydrogenase: gudB (SAMEA4384060_2002).
- Taurine => 5-L-Glutamyl-taurine. (5-L-Glutamyl)-peptide + Taurine <=> Peptide + 5-L-Glutamyl-taurine (R01687, EC 2.3.2.2). Catalysed by gamma-glutamyltranspeptidase / glutathione hydrolase: capD_2 (SAMEA4384060_0248).
- L-Alanine <=> Pyruvate. L-Alanine + NAD+ + H2O <=> Pyruvate + Ammonia + NADH + H+ (R00396, EC 1.4.1.1). Catalysed by alanine dehydrogenase: ald (SAMEA4384060_1249).

Name of this pathway: Taurine and hypotaurine metabolism - Staphylococcus piscifermentans
KEGG pathway spic00430
Class: Metabolism > Metabolism of other amino acids

Modules complete in this genome
- Phosphate acetyltransferase-acetate kinase pathway, acetyl-CoA => acetate (M00579)
